EMBL GEMs Desulfosarcina cetonica JCM 12296: Lysine metabolism
Organism: Desulfosarcina cetonica JCM 12296
5 reactions and 4 genes.
The model file names no subsystems; reactions are grouped by the subsystem or pathway that their identifiers have in BiGG, VMH, KEGG or MetaCyc, so a group may be only a fragment of its pathway.

- L-Lysine + O2 => CO2 + H+ + H2O + 5-Aminopentanamide in the cytosol. Lysine oxygenase (EC 1.13.12.2), no gene assigned.
- H2O + 5-Aminopentanamide => 5-Aminopentanoate + Ammonia in the cytosol. APENTAMAH (EC 3.5.1.30), encoded by WP_083456681.1.
- 2-Oxoglutarate + 5-Aminopentanoate <=> L-Glutamate + 5-Oxopentanoate in the cytosol. 5-aminopentanoate:2-oxoglutarate aminotransferase (EC 2.6.1.48), encoded by WP_054695038.1.
- H2O + NAD+ + 5-Oxopentanoate => 2 H+ + NADH + Glutarate in the cytosol. Glutarate-semialdehyde:NAD+ oxidoreductase (EC 1.2.1.20), encoded by WP_054691387.1.
- ATP + CoA + Glutarate => ADP + Phosphate + Glutaryl-CoA in the cytosol. Glutaryl-CoA synthetase (EC 6.2.1.6), encoded by WP_054691714.1.

Genes: WP_083456681.1, WP_054695038.1, WP_054691714.1, WP_054691387.1